Protoheme biosynthesis in Solemya elarraichensis gill symbiont

Class: Porphyrin-containing compound metabolism. Proteins placed by automatic annotation (unreviewed entries).

Sub-pathway: protoheme from protoporphyrin-IX
Step 1 of 1: protoporphyrin ferrochelatase (EC 4.98.1.1); coproporphyrin ferrochelatase (EC 4.99.1.9). Genes: hemH (BOW52_09240, A0A1T2KZ52)
  heme b + 2 H(+) = protoporphyrin IX + Fe(2+) [RHEA:22584]
  Fe-coproporphyrin III + 2 H(+) = coproporphyrin III + Fe(2+) [RHEA:49572]
